Organism: Allium sativum
Source: MapMan bin assignment (PLAZA 5.0)

Component (1):
Asa2G01169

Component (5):
Asa6G05642, Asa7G06954, Asa5G04930, Asa7G06717, Asa2G06630

Component (2):
Asa1G01556, Asa5G01479

MapMan bin: Chromatin organisation > DNA methylation > RNA-independent DNA methylation > ASI1-AIPP1-EDM2 chromatin silencing regulator complex
Identifier: 12.5.2.5
Parent bin: Chromatin organisation > DNA methylation > RNA-independent DNA methylation
Child terms with annotated genes: Chromatin organisation > DNA methylation > RNA-independent DNA methylation > ASI1-AIPP1-EDM2 chromatin silencing regulator complex > component ASI1/IBM2 (1); Chromatin organisation > DNA methylation > RNA-independent DNA methylation > ASI1-AIPP1-EDM2 chromatin silencing regulator complex > component AIPP1/EDM3 (5); Chromatin organisation > DNA methylation > RNA-independent DNA methylation > ASI1-AIPP1-EDM2 chromatin silencing regulator complex > component EDM2 (2)
